Glycolysis in Thalassococcus profundi

Class: Carbohydrate degradation. Proteins placed by automatic annotation (unreviewed entries).

Sub-pathway: D-glyceraldehyde 3-phosphate and glycerone phosphate from D-glucose
Step 2 of 4: glucose-6-phosphate isomerase (EC 5.3.1.9). Genes: pgi (DU478_07890, A0A369TNV8)
  alpha-D-glucose 6-phosphate = beta-D-fructose 6-phosphate [RHEA:11816]

Sub-pathway: D-glyceraldehyde 3-phosphate from glycerone phosphate
Step 1 of 1: triose-phosphate isomerase (EC 5.3.1.1). Genes: tpiA (DU478_06360, A0A369TWK4)
  D-glyceraldehyde 3-phosphate = dihydroxyacetone phosphate [RHEA:18585]

Sub-pathway: pyruvate from D-glyceraldehyde 3-phosphate
Step 2 of 5: phosphoglycerate kinase (EC 2.7.2.3). Genes: pgk (DU478_04545, A0A369TNZ2)
  (2R)-3-phosphoglycerate + ATP = (2R)-3-phospho-glyceroyl phosphate + ADP [RHEA:14801]
Step 3 of 5: phosphoglycerate mutase (2,3-diphosphoglycerate-dependent) (EC 5.4.2.11); phosphoglycerate mutase (2,3-diphosphoglycerate-independent) (EC 5.4.2.12). Genes: gpmI (DU478_02420, A0A369TRK3)
  (2R)-2-phosphoglycerate = (2R)-3-phosphoglycerate [RHEA:15901]
Step 4 of 5: phosphopyruvate hydratase (EC 4.2.1.11). Genes: eno (DU478_21150, A0A369THV9)
  (2R)-2-phosphoglycerate = phosphoenolpyruvate + H2O [RHEA:10164]
Step 5 of 5: pyruvate kinase (EC 2.7.1.40). Genes: pyk (DU478_15565, A0A369TIZ6)
  pyruvate + ATP = phosphoenolpyruvate + ADP + H(+) [RHEA:18157]

Not placed at a step:
Other members. Genes: DU478_08445 (A0A369TNN7)
